GMP biosynthesis in Bdellovibrio bacteriovorus

Class: Purine metabolism. Proteins placed by automatic annotation (unreviewed entries).

Sub-pathway: GMP from XMP (L-Gln route)
Step 1 of 1: GMP synthase (glutamine-hydrolyzing) (EC 6.3.5.2). Genes: guaA (AZI86_13665, A0A150WK02)
  XMP + L-glutamine + ATP + H2O = GMP + L-glutamate + AMP + diphosphate + 2 H(+) [RHEA:11680]
